Mycolic acid biosynthesis - Polynucleobacter necessarius
KEGG pathway pne00074
Organism: Polynucleobacter necessarius (Prokaryotes > Bacteria > Betaproteobacteria > Polynucleobacter)
Genes are placed on KEGG's reference pathway by orthology. The organism may not use every step.
Only part of this genome's gene assignments is listed here.
Class: Metabolism > Lipid metabolism

Mycolic acids are alpha-alkyl, beta-hydroxy long-chain fatty acids, which are essential components of the cell walls of mycobacteria and related bacteria such as Nocardia and Rhodococcus. The structures of mycolic acids are composed of a meromycolic chain and an alpha-branch. Functional groups and carbon chain lengths vary depending on the genus, species and strain levels of bacteria. Corynebacteria also synthesize mycolic acids, called corynomycolic acids, which are shorter and less modified than mycobacterial mycolic acids. In mycobacteria, the biosynthetic pathway starts with de novo synthesis and elongation of fatty acids by FAS I and FAS II, respectively. FAS II products undergo further elongation, desaturation and modification to produce meromycolic acids, while carboxylation of very-long-chain acyl-CoA further elongated by FAS I yields carboxyacyl-CoA (alpha-branch). Mycolic beta-ketoester formed by condensation of the activated meromycolic chain and the carboxylated acyl chain, upon reduction, leads to the mature mycolate, TMM (trehalose monomycolate). Mycolyltransferase (Ag85) then catalyzes the transfer of a mycolate from TMM to the cell wall arabinogalactan and to other TMMs to form mAGP and TDM (trehalose dimycolate), respectively.

## Reactions
* Malonyl-CoA + Acyl-carrier protein => Malonyl-[acyl-carrier protein]. Malonyl-CoA + Acyl-carrier protein <=> CoA + Malonyl-[acyl-carrier protein] (R01626, EC 2.3.1.39). Catalysed by [acyl-carrier-protein] S-malonyltransferase: Pnec_0406.
* Apo-[acyl-carrier protein] => Acyl-carrier protein. CoA + Apo-[acyl-carrier protein] <=> Adenosine 3',5'-bisphosphate + Acyl-carrier protein (R01625, EC 2.7.8.7). Catalysed by holo-[acyl-carrier protein] synthase: Pnec_0417.
